L-tyrosine biosynthesis in Nocardioides currus

Class: Amino-acid biosynthesis. Proteins placed by automatic annotation (unreviewed entries).

Sub-pathway: (4-hydroxyphenyl)pyruvate from prephenate (NAD(+) route)
Step 1 of 1: prephenate dehydrogenase (EC 1.3.1.12). Genes: C7S10_19595 (A0A2R7YS66)
  prephenate + NAD(+) = 3-(4-hydroxyphenyl)pyruvate + CO2 + NADH [RHEA:13869]
